AGORA2 Lactobacillus sanfranciscensis DSM 20451, a genome-scale metabolic model of Lactobacillus sanfranciscensis DSM 20451: subsystems with one or two reactions
Reactions are grouped by the subsystem they have in other AGORA2 strains.

1. L-arabinitol:NADP oxidoreductase, EC 1.1.1.21
   L-arabinitol + NADP+ <-> L-arabinose + H+ + NADPH  (cytoplasm)
   Genes: FD36_RS05055
Subsystem: Pentose and glucuronate interconversions

1. Acetyl Coenzyme A C-Acetyltransferase, EC 2.3.1.9
   2 Acetyl-CoA <-> Acetoacetyl-CoA + CoA  (cytoplasm)
   Genes: FD36_RS06050 or FD36_RS06050
Subsystem: Tryptophan metabolism

1. Acetylornithine deacetylase, reversible, EC 3.5.1.14, 3.5.1.16
   N(2)-acetyl-L-ornithine + H2O <-> Acetate + Ornithine  (cytoplasm)
   Genes: FD36_RS02895 or FD36_RS04300 or FD36_RS05780
2. L-Glutamate 5-Semialdehyde Dehydratase (Spontaneous)
   L-Glutamate 5-semialdehyde -> 1-Pyrroline-5-carboxylate + H2O + H+  (cytoplasm)
Subsystem: Urea cycle

1. Alanyl Aminopeptidase (Cys-Gly), EC 3.4.11.1, 3.4.11.2, 3.4.11.23, 3.4.13.-, 3.4.13.18
   L-cysteinylglycine + H2O -> L-cysteine + Glycine  (cytoplasm)
   Genes: FD36_RS01675
2. Gamma-glutamyltransferase, EC 2.3.2.2
   L-cysteinylglycine + L-glutamate -> Reduced glutathione + H2O  (cytoplasm)
Subsystem: Glutathione metabolism

1. R R butanediol dehydrogenase, EC 1.1.1.4
   R R 2 3 Butanediol + NAD+ <-> (R)-Acetoin + H+ + NADH  (cytoplasm)
   Genes: FD36_RS05105
Subsystem: Butanoate metabolism

1. biotin-carboxyl-carrier-protein:carbon-dioxide ligase (ADP-forming)
   Holocarboxylase (biotin covalent bound to Lys residue of apoC) + ATP + Bicarbonate -> ADP + Carboxybiotin-carboxyl-carrier protein + H+ + phosphate  (cytoplasm)
   Genes: FD36_RS04975 and FD36_RS04985 and FD36_RS04955 and unknown gene
Subsystem: Biotin metabolism

1. 4-carboxymuconolactone decarboxylase, EC 4.1.1.44
   2-Carboxy-2,5-dihydro-5-oxofuran-2-acetate + H+ -> 5-Oxo-4,5-dihydrofuran-2-acetate + CO2  (cytoplasm)
   Genes: FD36_RS04615
Subsystem: Benzoate degradation

1. DCMP Deaminase, EC 3.5.4.12
   dCMP + H2O + H+ <-> dUMP + Ammonium  (cytoplasm)
   Genes: FD36_RS00510
2. DUTP Diphosphatase, EC 3.6.1.-, 3.6.1.23, 3.6.1.9
   dUTP + H2O -> dUMP + H+ + Diphosphate  (cytoplasm)
   Genes: FD36_RS03900
Subsystem: Pyrimidine catabolism

1. Erythrose 4-phosphate dehydrogenase, EC 1.2.1.72
   D-Erythrose 4-phosphate + H2O + NAD+ <-> 4-Phospho-D-erythronate + 2 H+ + NADH  (cytoplasm)
   Genes: FD36_RS04180
2. Pyridoxine biosynthesis glutamine amidotransferase, EC 2.4.2.-
   Glyceraldehyde 3-phosphate + L-glutamine + D-ribulose 5-phosphate(2-) -> L-glutamate + 3 H2O + H+ + phosphate + Pyridoxal 5-phosphate  (cytoplasm)
Subsystem: Vitamin B6 metabolism

1. Glucose-1-Phosphate Thymidylyltransferase, EC 2.7.7.24
   dTTP + D-Glucose 1-phosphate + H+ -> dTDP-glucose(2-) + Diphosphate  (cytoplasm)
   Genes: FD36_RS05165
Subsystem: Nucleotide sugar metabolism

1. glutamate racemase, EC 5.1.1.3
   D-Glutamate <-> L-glutamate  (cytoplasm)
   Genes: FD36_RS00110
2. Glutamine Synthetase, EC 6.3.1.2
   ATP + L-glutamate + Ammonium -> ADP + L-glutamine + H+ + phosphate  (cytoplasm)
   Genes: FD36_RS06125
Subsystem: Glutamate metabolism

1. Glutamyl-tRNA synthetase, EC 6.1.1.17
   ATP + L-glutamate + tRNA (Glu) -> AMP + L-Glutamyl-tRNA(Glu) + Diphosphate  (cytoplasm)
   Genes: FD36_RS03890
Subsystem: tRNA Charging

1. Inorganic Diphosphatase, EC 3.6.1.1
   H2O + Diphosphate -> H+ + 2 phosphate  (cytoplasm)
   Genes: FD36_RS02445
Subsystem: Oxidative phosphorylation

1. Phosphate acetyltransferase, EC 2.3.1.8
   phosphate + Propanoyl-CoA -> CoA + Propanoyl phosphate  (cytoplasm)
   Genes: FD36_RS04140
2. Propionate kinase, EC 2.7.2.1
   ADP + Propanoyl phosphate <-> ATP + Propionate  (cytoplasm)
   Genes: FD36_RS00045
Subsystem: Propanoate metabolism

1. hydrogen peroxide reductase (thioredoxin), EC 1.11.1.7
   Hydrogen peroxide + Reduced thioredoxin -> 2 H2O + Oxidized thioredoxin  (cytoplasm)
   Genes: FD36_RS05970 or FD36_RS00120
Subsystem: ROS detoxification

1. Peptide-methionine thioredoxin-disulfide S-oxidoreductase
   H2O + Peptide-L-methionine + Oxidized thioredoxin <-> Peptide-L-methionine (R)-S-oxide + Reduced thioredoxin  (cytoplasm)
   Genes: FD36_RS02450
Subsystem: Others

1. Thioredoxin reductase (EC 1.8.1.9)
   H+ + NADPH + Oxidized thioredoxin <-> NADP+ + Reduced thioredoxin  (cytoplasm)
   Genes: FD36_RS05810 or FD36_RS04225
Subsystem: Sulfur metabolism

1. Tyrosine Transaminase, EC 2.6.1.1, 2.6.1.5, 2.6.1.57, 2.6.1.9
   2-Oxoglutarate + L-tyrosine <-> 3-(4-hydroxyphenyl)pyruvate + L-glutamate  (cytoplasm)
   Genes: FD36_RS05445 or FD36_RS02965 or FD36_RS05550
Subsystem: Tyrosine metabolism

1. ATP:(R)-Glycerate 3-Phosphotransferase Ec:2.7.1.31
   ATP + D-glycerate -> 3-Phospho-D-glycerate + ADP + H+  (cytoplasm)
   Genes: FD36_RS03980
Subsystem: Unassigned